Organism: Marinobacter fuscus. Proteins placed by automatic annotation (unreviewed entries).

Sub-pathway: 1-deoxy-D-xylulose 5-phosphate from D-glyceraldehyde 3-phosphate and pyruvate
Step 1 of 1: 1-deoxy-D-xylulose-5-phosphate synthase (EC 2.2.1.7). Genes: dxs (C7H09_06105, A0A2T1KKA6)
  D-glyceraldehyde 3-phosphate + pyruvate + H(+) = 1-deoxy-D-xylulose 5-phosphate + CO2 [RHEA:12605]

Pathway: 1-deoxy-D-xylulose 5-phosphate biosynthesis (metabolic intermediate biosynthesis) in Marinobacter fuscus.
